ecModel_batch_improved (Yeast-Species-GEMs, ec_Tetrapisispora_phaffii_GEM): Tryptophan metabolism
Organism: Tetrapisispora phaffii
36 reactions and 19 genes.

1. aldehyde dehydrogenase (acetylaldehyde, NAD) (r_0174), EC 1.2.1.5
   acetaldehyde + H2O + NAD => acetate + 2 H+ + NADH  (mitochondrion)
   Genes: G8C0X1_TETPH

2. aldehyde dehydrogenase (acetylaldehyde, NADP) (r_0175), EC 1.2.1.5
   acetaldehyde + H2O + NADP(+) => acetate + 2 H+ + NADPH  (mitochondrion)
   Genes: G8C0X1_TETPH

3. aldehyde dehydrogenase (indole-3-acetaldehyde, NAD) (r_0176), EC 1.2.1.5
   H2O + indol-3-ylacetaldehyde + NAD => 2 H+ + indole-3-acetate + NADH  (mitochondrion)
   Genes: G8C0X1_TETPH

4. aldehyde dehydrogenase (indole-3-acetaldehyde, NADP) (r_0178), EC 1.2.1.5
   H2O + indol-3-ylacetaldehyde + NADP(+) => 2 H+ + indole-3-acetate + NADPH  (mitochondrion)
   Genes: G8C0X1_TETPH

5. Aminobutyraldehyde dehydrogenase (r_0201), EC 1.2.1.5
   4-aminobutanal + H2O + NAD => gamma-aminobutyrate + 2 H+ + NADH  (mitochondrion)
   Genes: G8C0X1_TETPH

6. L-tryptophan:oxygen 2,3-oxidoreductase (decyclizing) (r_0694), EC 1.13.11.52
   L-tryptophan + oxygen => N-formyl-L-kynurenine  (cytoplasm)
   Genes: G8BP92_TETPH

7. N-formyl-L-kynurenine amidohydrolase (r_0762), EC 3.5.1.9
   H2O + N-formyl-L-kynurenine => formate + H+ + L-kynurenine  (cytoplasm)
   Genes: G8BSQ6_TETPH

8. kynurenine 3-monooxygenase (r_0671), EC 1.14.13.9
   H+ + L-kynurenine + NADPH + oxygen => 3-hydroxy-L-kynurenine + H2O + NADP(+)  (cytoplasm)
   Genes: G8BZ67_TETPH

9. 3-hydroxy-L-kynurenine hydrolase (No1) (r_0045No1)
   3-hydroxy-L-kynurenine + H2O + 7.9365e-05 prot_G8BZY2 => 3-hydroxyanthranilate + L-alanine  (cytoplasm)
   Genes: G8BZY2_TETPH

10. 3-hydroxyanthranilate 3,4-dioxygenase (No1) (r_0058No1)
   3-hydroxyanthranilate + oxygen + 1.1111e-05 prot_G8BNT6 => 2-amino-3-carboxymuconate-6-semialdehyde + H+  (cytoplasm)
   Genes: G8BNT6_TETPH

11. kynurenine aminotransferase (reversible) (r_2112_REV), EC 2.6.1.7
   L-alanine + kynurenic acid => L-kynurenine + pyruvate  (cytoplasm)
   Genes: G8C1T4_TETPH

12. kynurenine aminotransferase (r_2112), EC 2.6.1.7
   L-kynurenine + pyruvate => L-alanine + kynurenic acid  (cytoplasm)
   Genes: G8C1T4_TETPH

13. kynureninase (No1) (r_0670No1)
   H2O + L-kynurenine + 0.0012077 prot_G8BZY2 => anthranilate + H+ + L-alanine  (cytoplasm)
   Genes: G8BZY2_TETPH

14. aldehyde dehydrogenase (acetaldehyde, NADP) (r_0173), EC 1.2.1.4
   acetaldehyde + H2O + NADP(+) => acetate + 2 H+ + NADPH  (cytoplasm)
   Genes: G8C0X1_TETPH

15. aldehyde dehydrogenase (indole-3-acetaldehyde, NADP) (r_0177), EC 1.2.1.4
   H2O + indol-3-ylacetaldehyde + NADP(+) => 2 H+ + indole-3-acetate + NADPH  (cytoplasm)
   Genes: G8C0X1_TETPH

16. N-formyltyrosine oxidase (r_0763), EC 1.14.14.-
   H+ + 2 N-formyl-L-tyrosine + NADPH => N,N'-diformyldityrosine + NADP(+)  (cytoplasm)
   Genes: G8BTS5_TETPH and G8BTS4_TETPH

17. phytoceramidase (r_0920), EC 1.14.14.-
   cerotic acid + phytosphingosine => ceramide-2 (C26)  (endoplasmic reticulum)
   Genes: G8BTS5_TETPH

18. catalase (arm) (arm_r_0255)
   2 hydrogen peroxide => pmet_r_0255  (cytoplasm)
   Genes: G8C2G3_TETPH or G8C0A9_TETPH or G8BYJ8_TETPH

19. catalase (No1) (r_0255No1)
   pmet_r_0255 + 2.2222e-09 prot_G8C2G3 => 2 H2O + oxygen  (cytoplasm)
   Genes: G8C2G3_TETPH

20. catalase (No2) (r_0255No2)
   pmet_r_0255 + 2.2222e-09 prot_G8C0A9 => 2 H2O + oxygen  (cytoplasm)
   Genes: G8C0A9_TETPH

21. catalase (No3) (r_0255No3)
   pmet_r_0255 + 2.2222e-09 prot_G8BYJ8 => 2 H2O + oxygen  (cytoplasm)
   Genes: G8BYJ8_TETPH

22. catalase (No1) (r_0256No1)
   2 hydrogen peroxide [peroxisome] + 2.2222e-09 prot_G8BRE9 [cytoplasm] => 2 H2O [peroxisome] + oxygen [peroxisome]
   Genes: G8BRE9_TETPH

23. 2-aminoadipate transaminase (r_0018), EC 2.6.1.39, 2.6.1.57, 2.6.1.7
   2-oxoadipic acid + L-glutamate => 2-oxoglutarate + L-2-aminoadipate  (cytoplasm)
   Genes: G8BN12_TETPH or G8BT02_TETPH or G8C1T4_TETPH

24. phenylalanine transaminase (r_0851), EC 2.6.1.39, 2.6.1.57
   2-oxoglutarate + L-phenylalanine => keto-phenylpyruvate + L-glutamate  (cytoplasm)
   Genes: G8BT02_TETPH

25. phenylalanine transaminase (reversible) (r_0851_REV), EC 2.6.1.39, 2.6.1.57
   keto-phenylpyruvate + L-glutamate => 2-oxoglutarate + L-phenylalanine  (cytoplasm)
   Genes: G8BT02_TETPH

26. tryptophan transaminase (r_1056), EC 2.6.1.39, 2.6.1.57
   2-oxoglutarate + L-tryptophan => indole-3-pyruvate + L-glutamate  (cytoplasm)
   Genes: G8BT02_TETPH

27. tyrosine transaminase (r_1063), EC 2.6.1.39, 2.6.1.57
   3-(4-hydroxyphenyl)pyruvate + L-glutamate => 2-oxoglutarate + L-tyrosine  (cytoplasm)
   Genes: G8BT02_TETPH

28. 2-aminoadipate transaminase (reversible) (r_0018_REV), EC 2.6.1.39, 2.6.1.57, 2.6.1.7
   2-oxoglutarate + L-2-aminoadipate => 2-oxoadipic acid + L-glutamate  (cytoplasm)
   Genes: G8BN12_TETPH or G8BT02_TETPH or G8C1T4_TETPH

29. tyrosine transaminase (reversible) (r_1063_REV), EC 2.6.1.39, 2.6.1.57
   2-oxoglutarate + L-tyrosine => 3-(4-hydroxyphenyl)pyruvate + L-glutamate  (cytoplasm)
   Genes: G8BT02_TETPH

30. acetyl-CoA C-acetyltransferase (r_0103), EC 2.3.1.9
   2 acetyl-CoA => acetoacetyl-CoA + CoA  (cytoplasm)
   Genes: G8BRG0_TETPH

31. acetyl-CoA C-acetyltransferase (reversible) (r_0103_REV), EC 2.3.1.9
   acetoacetyl-CoA + CoA => 2 acetyl-CoA  (cytoplasm)
   Genes: G8BRG0_TETPH

32. acetyl-CoA C-acetyltransferase (r_0104), EC 2.3.1.9
   2 acetyl-CoA => acetoacetyl-CoA + CoA  (mitochondrion)
   Genes: G8BRG0_TETPH

33. acetyl-CoA C-acetyltransferase (reversible) (r_0104_REV), EC 2.3.1.9
   acetoacetyl-CoA + CoA => 2 acetyl-CoA  (mitochondrion)
   Genes: G8BRG0_TETPH

34. glycine-cleavage complex (lipoamide) (No1) (r_0505No1)
   dihydrolipoamide [mitochondrion] + NAD [mitochondrion] + 3.0899e-07 prot_G8BS75 [cytoplasm] + 3.0899e-07 prot_G8BMV8 [cytoplasm] + 3.0899e-07 prot_G8BV36 [cytoplasm] => H+ [mitochondrion] + lipoamide [mitochondrion] + NADH [mitochondrion]
   Genes: G8BMV8_TETPH and G8BS75_TETPH and G8BV36_TETPH

35. oxoglutarate dehydrogenase (lipoamide) (No1) (r_0832No1)
   2-oxoglutarate [mitochondrion] + H+ [mitochondrion] + lipoamide [mitochondrion] + 4.2801e-07 prot_G8BS75 [cytoplasm] + 4.2801e-07 prot_G8BMV8 [cytoplasm] + 4.2801e-07 prot_G8BV36 [cytoplasm] => CO2 [mitochondrion] + S(8)-succinyldihydrolipoamide [mitochondrion]
   Genes: G8BMV8_TETPH and G8BS75_TETPH and G8BV36_TETPH

36. oxoglutarate dehydrogenase (dihydrolipoamide S-succinyltransferase) (No1) (r_0831No1)
   CoA [mitochondrion] + S(8)-succinyldihydrolipoamide [mitochondrion] + 3.0899e-07 prot_G8BS75 [cytoplasm] + 3.0899e-07 prot_G8BMV8 [cytoplasm] + 3.0899e-07 prot_G8BV36 [cytoplasm] => dihydrolipoamide [mitochondrion] + succinyl-CoA [mitochondrion]
   Genes: G8BMV8_TETPH and G8BS75_TETPH and G8BV36_TETPH